Nucleotide excision repair - Cellulomonas flavigena
KEGG pathway cfl03420
Organism: Cellulomonas flavigena (Prokaryotes > Bacteria > Actinomycetota > Cellulomonas)
Projected from a reference pathway through KEGG orthologs, so not all of it need apply to this organism.
Class: Genetic Information Processing > Replication and repair

Genes:
Cfla_1113: DNA ligase, NAD-dependent [K01972; EC 6.5.1.2]
Cfla_1969: DNA polymerase I [K02335; EC 2.7.7.7]
Cfla_2469: UvrD\/REP helicase [K03657; EC 5.6.2.4]
Cfla_2473: UvrD\/REP helicase [K03657; EC 5.6.2.4]
Cfla_2539: ATP-dependent DNA helicase PcrA [K03657; EC 5.6.2.4]
Cfla_2854: UvrD\/REP helicase [K03657; EC 5.6.2.4]
Cfla_1949: excinuclease ABC, A subunit [K03701]
Cfla_1957: excinuclease ABC, B subunit [K03702]
Cfla_1947: excinuclease ABC, C subunit [K03703]
Cfla_0898: transcription-repair coupling factor [K03723; EC 5.6.2.4]
Cfla_0725: helicase domain protein [K10843; EC 5.6.2.4]
